Organism: Pacificimonas flava. Proteins placed by automatic annotation (unreviewed entries).

Sub-pathway: L-alanine and anthranilate from L-kynurenine
Step 1 of 1: kynureninase (EC 3.7.1.3). Genes: kynU (C725_2661, M2S9E0), kynU (B5C34_13210, A0A219B7E8)
  3-hydroxy-L-kynurenine + H2O = 3-hydroxyanthranilate + L-alanine + H(+) [RHEA:25143]
  L-kynurenine + H2O = anthranilate + L-alanine + H(+) [RHEA:16813]

Pathway: L-kynurenine degradation (amino-acid degradation) in Pacificimonas flava.
